# Carbohydrate metabolism > nucleotide sugar biosynthesis > GDP-L-fucose biosynthesis > de novo biosynthesis > GDP-L-fucose synthase

Organism: Carica papaya
Source: MapMan bin assignment (PLAZA 5.0)

Genes assigned to this bin (2):
- Cpa.g.sc43.21
- Cpa.g.sc43.20

Identifier: 3.13.2.1.2
Parent bin: Carbohydrate metabolism > nucleotide sugar biosynthesis > GDP-L-fucose biosynthesis > de novo biosynthesis
